# Cell cycle organisation > DNA replication > preinitiation > helicase auxiliary factor (CDT1)

Organism: Calamus simplicifolius
Source: MapMan bin assignment (PLAZA 5.0)

Genes assigned to this bin (2):
- CALSI_Maker00014128
- CALSI_Maker00010298

Identifier: 13.2.1.3
Parent bin: Cell cycle organisation > DNA replication > preinitiation
